Tp57577_TGAC_v2_gene31702 targets (part 4 of 5)
Trifolium pratense, PlantRegMap

Method: promoter scan with the factor's binding motif, no further support

Genes with the motif in their promoter, continued:
Tp57577_TGAC_v2_gene31303, Tp57577_TGAC_v2_gene31318, Tp57577_TGAC_v2_gene31321, Tp57577_TGAC_v2_gene31343, Tp57577_TGAC_v2_gene31345, Tp57577_TGAC_v2_gene31347, Tp57577_TGAC_v2_gene31348, Tp57577_TGAC_v2_gene31358, Tp57577_TGAC_v2_gene31377, Tp57577_TGAC_v2_gene31378, Tp57577_TGAC_v2_gene31391, Tp57577_TGAC_v2_gene31395, Tp57577_TGAC_v2_gene31396, Tp57577_TGAC_v2_gene31422, Tp57577_TGAC_v2_gene31450, Tp57577_TGAC_v2_gene31465, Tp57577_TGAC_v2_gene31475, Tp57577_TGAC_v2_gene31494, Tp57577_TGAC_v2_gene31496, Tp57577_TGAC_v2_gene31498, Tp57577_TGAC_v2_gene31499, Tp57577_TGAC_v2_gene31503, Tp57577_TGAC_v2_gene31524, Tp57577_TGAC_v2_gene31544, Tp57577_TGAC_v2_gene31554,
Tp57577_TGAC_v2_gene31564, Tp57577_TGAC_v2_gene31565, Tp57577_TGAC_v2_gene31566, Tp57577_TGAC_v2_gene31578, Tp57577_TGAC_v2_gene31589, Tp57577_TGAC_v2_gene31594, Tp57577_TGAC_v2_gene31597, Tp57577_TGAC_v2_gene31608, Tp57577_TGAC_v2_gene31610, Tp57577_TGAC_v2_gene3162, Tp57577_TGAC_v2_gene31622, Tp57577_TGAC_v2_gene3164, Tp57577_TGAC_v2_gene31648, Tp57577_TGAC_v2_gene3165, Tp57577_TGAC_v2_gene31664, Tp57577_TGAC_v2_gene31685, Tp57577_TGAC_v2_gene31693, Tp57577_TGAC_v2_gene317, Tp57577_TGAC_v2_gene31729, Tp57577_TGAC_v2_gene31746, Tp57577_TGAC_v2_gene31749, Tp57577_TGAC_v2_gene31751, Tp57577_TGAC_v2_gene31771, Tp57577_TGAC_v2_gene31776, Tp57577_TGAC_v2_gene31780,
Tp57577_TGAC_v2_gene31783, Tp57577_TGAC_v2_gene31787, Tp57577_TGAC_v2_gene31794, Tp57577_TGAC_v2_gene31795, Tp57577_TGAC_v2_gene318, Tp57577_TGAC_v2_gene31800, Tp57577_TGAC_v2_gene31806, Tp57577_TGAC_v2_gene31813, Tp57577_TGAC_v2_gene31816, Tp57577_TGAC_v2_gene31851, Tp57577_TGAC_v2_gene31855, Tp57577_TGAC_v2_gene31860, Tp57577_TGAC_v2_gene31861, Tp57577_TGAC_v2_gene31862, Tp57577_TGAC_v2_gene31873, Tp57577_TGAC_v2_gene3188, Tp57577_TGAC_v2_gene31896, Tp57577_TGAC_v2_gene31917, Tp57577_TGAC_v2_gene31930, Tp57577_TGAC_v2_gene31931, Tp57577_TGAC_v2_gene31939, Tp57577_TGAC_v2_gene31958, Tp57577_TGAC_v2_gene31964, Tp57577_TGAC_v2_gene31972, Tp57577_TGAC_v2_gene31973,
Tp57577_TGAC_v2_gene31974, Tp57577_TGAC_v2_gene31977, Tp57577_TGAC_v2_gene31978, Tp57577_TGAC_v2_gene31995, Tp57577_TGAC_v2_gene32004, Tp57577_TGAC_v2_gene32005, Tp57577_TGAC_v2_gene32006, Tp57577_TGAC_v2_gene32007, Tp57577_TGAC_v2_gene32013, Tp57577_TGAC_v2_gene32020, Tp57577_TGAC_v2_gene32027, Tp57577_TGAC_v2_gene32029, Tp57577_TGAC_v2_gene32052, Tp57577_TGAC_v2_gene32053, Tp57577_TGAC_v2_gene32066, Tp57577_TGAC_v2_gene32086, Tp57577_TGAC_v2_gene32113, Tp57577_TGAC_v2_gene32121, Tp57577_TGAC_v2_gene32127, Tp57577_TGAC_v2_gene32136, Tp57577_TGAC_v2_gene32143, Tp57577_TGAC_v2_gene32153, Tp57577_TGAC_v2_gene32155, Tp57577_TGAC_v2_gene32156, Tp57577_TGAC_v2_gene32157,
Tp57577_TGAC_v2_gene3217, Tp57577_TGAC_v2_gene32170, Tp57577_TGAC_v2_gene32179, Tp57577_TGAC_v2_gene32189, Tp57577_TGAC_v2_gene32195, Tp57577_TGAC_v2_gene32203, Tp57577_TGAC_v2_gene32211, Tp57577_TGAC_v2_gene32213, Tp57577_TGAC_v2_gene32218, Tp57577_TGAC_v2_gene3224, Tp57577_TGAC_v2_gene32243, Tp57577_TGAC_v2_gene32248, Tp57577_TGAC_v2_gene32265, Tp57577_TGAC_v2_gene32267, Tp57577_TGAC_v2_gene32269, Tp57577_TGAC_v2_gene3227, Tp57577_TGAC_v2_gene32271, Tp57577_TGAC_v2_gene32283, Tp57577_TGAC_v2_gene32284, Tp57577_TGAC_v2_gene32294, Tp57577_TGAC_v2_gene32297, Tp57577_TGAC_v2_gene323, Tp57577_TGAC_v2_gene32300, Tp57577_TGAC_v2_gene32303, Tp57577_TGAC_v2_gene32304,
Tp57577_TGAC_v2_gene3232, Tp57577_TGAC_v2_gene32329, Tp57577_TGAC_v2_gene32348, Tp57577_TGAC_v2_gene32364, Tp57577_TGAC_v2_gene32365, Tp57577_TGAC_v2_gene3238, Tp57577_TGAC_v2_gene32382, Tp57577_TGAC_v2_gene32395, Tp57577_TGAC_v2_gene32396, Tp57577_TGAC_v2_gene32403, Tp57577_TGAC_v2_gene32420, Tp57577_TGAC_v2_gene32421, Tp57577_TGAC_v2_gene32430, Tp57577_TGAC_v2_gene32431, Tp57577_TGAC_v2_gene32433, Tp57577_TGAC_v2_gene32439, Tp57577_TGAC_v2_gene3244, Tp57577_TGAC_v2_gene32442, Tp57577_TGAC_v2_gene32443, Tp57577_TGAC_v2_gene32444, Tp57577_TGAC_v2_gene32448, Tp57577_TGAC_v2_gene32465, Tp57577_TGAC_v2_gene32472, Tp57577_TGAC_v2_gene32477, Tp57577_TGAC_v2_gene32481,
Tp57577_TGAC_v2_gene32492, Tp57577_TGAC_v2_gene32501, Tp57577_TGAC_v2_gene32509, Tp57577_TGAC_v2_gene3251, Tp57577_TGAC_v2_gene32527, Tp57577_TGAC_v2_gene32529, Tp57577_TGAC_v2_gene32538, Tp57577_TGAC_v2_gene32552, Tp57577_TGAC_v2_gene32571, Tp57577_TGAC_v2_gene32590, Tp57577_TGAC_v2_gene32592, Tp57577_TGAC_v2_gene32594, Tp57577_TGAC_v2_gene32595, Tp57577_TGAC_v2_gene32596, Tp57577_TGAC_v2_gene32604, Tp57577_TGAC_v2_gene32606, Tp57577_TGAC_v2_gene3261, Tp57577_TGAC_v2_gene3262, Tp57577_TGAC_v2_gene32625, Tp57577_TGAC_v2_gene32626, Tp57577_TGAC_v2_gene3263, Tp57577_TGAC_v2_gene32638, Tp57577_TGAC_v2_gene32640, Tp57577_TGAC_v2_gene32657, Tp57577_TGAC_v2_gene32660,
Tp57577_TGAC_v2_gene32673, Tp57577_TGAC_v2_gene32676, Tp57577_TGAC_v2_gene32678, Tp57577_TGAC_v2_gene32683, Tp57577_TGAC_v2_gene32699, Tp57577_TGAC_v2_gene32709, Tp57577_TGAC_v2_gene3271, Tp57577_TGAC_v2_gene32711, Tp57577_TGAC_v2_gene32723, Tp57577_TGAC_v2_gene32727, Tp57577_TGAC_v2_gene32737, Tp57577_TGAC_v2_gene32738, Tp57577_TGAC_v2_gene3274, Tp57577_TGAC_v2_gene32744, Tp57577_TGAC_v2_gene32751, Tp57577_TGAC_v2_gene32758, Tp57577_TGAC_v2_gene32759, Tp57577_TGAC_v2_gene3276, Tp57577_TGAC_v2_gene32760, Tp57577_TGAC_v2_gene32768, Tp57577_TGAC_v2_gene32785, Tp57577_TGAC_v2_gene32788, Tp57577_TGAC_v2_gene32795, Tp57577_TGAC_v2_gene3280, Tp57577_TGAC_v2_gene32803,
Tp57577_TGAC_v2_gene32806, Tp57577_TGAC_v2_gene32807, Tp57577_TGAC_v2_gene32811, Tp57577_TGAC_v2_gene3282, Tp57577_TGAC_v2_gene32824, Tp57577_TGAC_v2_gene32829, Tp57577_TGAC_v2_gene32830, Tp57577_TGAC_v2_gene32839, Tp57577_TGAC_v2_gene32843, Tp57577_TGAC_v2_gene32844, Tp57577_TGAC_v2_gene32845, Tp57577_TGAC_v2_gene32864, Tp57577_TGAC_v2_gene32866, Tp57577_TGAC_v2_gene32871, Tp57577_TGAC_v2_gene32873, Tp57577_TGAC_v2_gene32880, Tp57577_TGAC_v2_gene32882, Tp57577_TGAC_v2_gene32898, Tp57577_TGAC_v2_gene32899, Tp57577_TGAC_v2_gene3290, Tp57577_TGAC_v2_gene32912, Tp57577_TGAC_v2_gene32913, Tp57577_TGAC_v2_gene32914, Tp57577_TGAC_v2_gene32934, Tp57577_TGAC_v2_gene32944,
Tp57577_TGAC_v2_gene32958, Tp57577_TGAC_v2_gene32971, Tp57577_TGAC_v2_gene32980, Tp57577_TGAC_v2_gene32989, Tp57577_TGAC_v2_gene32999, Tp57577_TGAC_v2_gene33003, Tp57577_TGAC_v2_gene33004, Tp57577_TGAC_v2_gene33035, Tp57577_TGAC_v2_gene3305, Tp57577_TGAC_v2_gene33058, Tp57577_TGAC_v2_gene33062, Tp57577_TGAC_v2_gene33069, Tp57577_TGAC_v2_gene33079, Tp57577_TGAC_v2_gene33104, Tp57577_TGAC_v2_gene33106, Tp57577_TGAC_v2_gene33115, Tp57577_TGAC_v2_gene33121, Tp57577_TGAC_v2_gene33122, Tp57577_TGAC_v2_gene3313, Tp57577_TGAC_v2_gene33135, Tp57577_TGAC_v2_gene33136, Tp57577_TGAC_v2_gene33137, Tp57577_TGAC_v2_gene33140, Tp57577_TGAC_v2_gene33142, Tp57577_TGAC_v2_gene33147,
Tp57577_TGAC_v2_gene33158, Tp57577_TGAC_v2_gene33163, Tp57577_TGAC_v2_gene3318, Tp57577_TGAC_v2_gene33199, Tp57577_TGAC_v2_gene33201, Tp57577_TGAC_v2_gene33214, Tp57577_TGAC_v2_gene33217, Tp57577_TGAC_v2_gene33225, Tp57577_TGAC_v2_gene33233, Tp57577_TGAC_v2_gene3324, Tp57577_TGAC_v2_gene33246, Tp57577_TGAC_v2_gene33270, Tp57577_TGAC_v2_gene33271, Tp57577_TGAC_v2_gene33275, Tp57577_TGAC_v2_gene33287, Tp57577_TGAC_v2_gene33293, Tp57577_TGAC_v2_gene33294, Tp57577_TGAC_v2_gene33295, Tp57577_TGAC_v2_gene33309, Tp57577_TGAC_v2_gene3331, Tp57577_TGAC_v2_gene33311, Tp57577_TGAC_v2_gene33312, Tp57577_TGAC_v2_gene33314, Tp57577_TGAC_v2_gene33319, Tp57577_TGAC_v2_gene33320,
Tp57577_TGAC_v2_gene33332, Tp57577_TGAC_v2_gene33340, Tp57577_TGAC_v2_gene33344, Tp57577_TGAC_v2_gene33352, Tp57577_TGAC_v2_gene33385, Tp57577_TGAC_v2_gene33386, Tp57577_TGAC_v2_gene33398, Tp57577_TGAC_v2_gene33409, Tp57577_TGAC_v2_gene33410, Tp57577_TGAC_v2_gene33417, Tp57577_TGAC_v2_gene3342, Tp57577_TGAC_v2_gene33424, Tp57577_TGAC_v2_gene33429, Tp57577_TGAC_v2_gene33435, Tp57577_TGAC_v2_gene33436, Tp57577_TGAC_v2_gene33438, Tp57577_TGAC_v2_gene3344, Tp57577_TGAC_v2_gene33440, Tp57577_TGAC_v2_gene33451, Tp57577_TGAC_v2_gene33453, Tp57577_TGAC_v2_gene33455, Tp57577_TGAC_v2_gene33463, Tp57577_TGAC_v2_gene33489, Tp57577_TGAC_v2_gene33499, Tp57577_TGAC_v2_gene33507,
Tp57577_TGAC_v2_gene3351, Tp57577_TGAC_v2_gene33514, Tp57577_TGAC_v2_gene33518, Tp57577_TGAC_v2_gene3352, Tp57577_TGAC_v2_gene33524, Tp57577_TGAC_v2_gene33544, Tp57577_TGAC_v2_gene33568, Tp57577_TGAC_v2_gene33573, Tp57577_TGAC_v2_gene33579, Tp57577_TGAC_v2_gene3358, Tp57577_TGAC_v2_gene33581, Tp57577_TGAC_v2_gene33587, Tp57577_TGAC_v2_gene33594, Tp57577_TGAC_v2_gene33596, Tp57577_TGAC_v2_gene33600, Tp57577_TGAC_v2_gene33616, Tp57577_TGAC_v2_gene3362, Tp57577_TGAC_v2_gene33625, Tp57577_TGAC_v2_gene33633, Tp57577_TGAC_v2_gene33641, Tp57577_TGAC_v2_gene33653, Tp57577_TGAC_v2_gene3366, Tp57577_TGAC_v2_gene33667, Tp57577_TGAC_v2_gene33672, Tp57577_TGAC_v2_gene33688,
Tp57577_TGAC_v2_gene33689, Tp57577_TGAC_v2_gene33693, Tp57577_TGAC_v2_gene33699, Tp57577_TGAC_v2_gene3370, Tp57577_TGAC_v2_gene33703, Tp57577_TGAC_v2_gene33709, Tp57577_TGAC_v2_gene33717, Tp57577_TGAC_v2_gene33729, Tp57577_TGAC_v2_gene33735, Tp57577_TGAC_v2_gene33750, Tp57577_TGAC_v2_gene33762, Tp57577_TGAC_v2_gene33768, Tp57577_TGAC_v2_gene33769, Tp57577_TGAC_v2_gene33776, Tp57577_TGAC_v2_gene33783, Tp57577_TGAC_v2_gene33785, Tp57577_TGAC_v2_gene33787, Tp57577_TGAC_v2_gene33788, Tp57577_TGAC_v2_gene3379, Tp57577_TGAC_v2_gene33791, Tp57577_TGAC_v2_gene33799, Tp57577_TGAC_v2_gene33802, Tp57577_TGAC_v2_gene3381, Tp57577_TGAC_v2_gene33810, Tp57577_TGAC_v2_gene33816,
Tp57577_TGAC_v2_gene33832, Tp57577_TGAC_v2_gene33850, Tp57577_TGAC_v2_gene33854, Tp57577_TGAC_v2_gene33858, Tp57577_TGAC_v2_gene3386, Tp57577_TGAC_v2_gene33867, Tp57577_TGAC_v2_gene33870, Tp57577_TGAC_v2_gene33872, Tp57577_TGAC_v2_gene33881, Tp57577_TGAC_v2_gene33885, Tp57577_TGAC_v2_gene33892, Tp57577_TGAC_v2_gene33895, Tp57577_TGAC_v2_gene3390, Tp57577_TGAC_v2_gene33916, Tp57577_TGAC_v2_gene33926, Tp57577_TGAC_v2_gene33927, Tp57577_TGAC_v2_gene33928, Tp57577_TGAC_v2_gene33929, Tp57577_TGAC_v2_gene33934, Tp57577_TGAC_v2_gene33939, Tp57577_TGAC_v2_gene33952, Tp57577_TGAC_v2_gene33954, Tp57577_TGAC_v2_gene33958, Tp57577_TGAC_v2_gene3396, Tp57577_TGAC_v2_gene33960,
Tp57577_TGAC_v2_gene33969, Tp57577_TGAC_v2_gene3397, Tp57577_TGAC_v2_gene33977, Tp57577_TGAC_v2_gene33985, Tp57577_TGAC_v2_gene33994, Tp57577_TGAC_v2_gene34, Tp57577_TGAC_v2_gene34003, Tp57577_TGAC_v2_gene3401, Tp57577_TGAC_v2_gene34010, Tp57577_TGAC_v2_gene34019, Tp57577_TGAC_v2_gene34023, Tp57577_TGAC_v2_gene34025, Tp57577_TGAC_v2_gene34038, Tp57577_TGAC_v2_gene34047, Tp57577_TGAC_v2_gene34049, Tp57577_TGAC_v2_gene34055, Tp57577_TGAC_v2_gene34058, Tp57577_TGAC_v2_gene34060, Tp57577_TGAC_v2_gene34063, Tp57577_TGAC_v2_gene34069, Tp57577_TGAC_v2_gene34071, Tp57577_TGAC_v2_gene34075, Tp57577_TGAC_v2_gene34085, Tp57577_TGAC_v2_gene34086, Tp57577_TGAC_v2_gene34091,
Tp57577_TGAC_v2_gene3410, Tp57577_TGAC_v2_gene34103, Tp57577_TGAC_v2_gene34110, Tp57577_TGAC_v2_gene34115, Tp57577_TGAC_v2_gene34123, Tp57577_TGAC_v2_gene34131, Tp57577_TGAC_v2_gene34133, Tp57577_TGAC_v2_gene34140, Tp57577_TGAC_v2_gene34146, Tp57577_TGAC_v2_gene34165, Tp57577_TGAC_v2_gene34185, Tp57577_TGAC_v2_gene34205, Tp57577_TGAC_v2_gene34220, Tp57577_TGAC_v2_gene34225, Tp57577_TGAC_v2_gene34226, Tp57577_TGAC_v2_gene34234, Tp57577_TGAC_v2_gene34235, Tp57577_TGAC_v2_gene34236, Tp57577_TGAC_v2_gene34237, Tp57577_TGAC_v2_gene34258, Tp57577_TGAC_v2_gene34259, Tp57577_TGAC_v2_gene3427, Tp57577_TGAC_v2_gene34271, Tp57577_TGAC_v2_gene34275, Tp57577_TGAC_v2_gene34280,
Tp57577_TGAC_v2_gene34281, Tp57577_TGAC_v2_gene34286, Tp57577_TGAC_v2_gene34288, Tp57577_TGAC_v2_gene34296, Tp57577_TGAC_v2_gene3430, Tp57577_TGAC_v2_gene34306, Tp57577_TGAC_v2_gene34308, Tp57577_TGAC_v2_gene34310, Tp57577_TGAC_v2_gene34317, Tp57577_TGAC_v2_gene34323, Tp57577_TGAC_v2_gene34333, Tp57577_TGAC_v2_gene34334, Tp57577_TGAC_v2_gene34335, Tp57577_TGAC_v2_gene34337, Tp57577_TGAC_v2_gene34340, Tp57577_TGAC_v2_gene34349, Tp57577_TGAC_v2_gene34356, Tp57577_TGAC_v2_gene34364, Tp57577_TGAC_v2_gene34371, Tp57577_TGAC_v2_gene34372, Tp57577_TGAC_v2_gene34382, Tp57577_TGAC_v2_gene34398, Tp57577_TGAC_v2_gene34408, Tp57577_TGAC_v2_gene34409, Tp57577_TGAC_v2_gene34421,
Tp57577_TGAC_v2_gene34423, Tp57577_TGAC_v2_gene34426, Tp57577_TGAC_v2_gene34431, Tp57577_TGAC_v2_gene34435, Tp57577_TGAC_v2_gene34437, Tp57577_TGAC_v2_gene34440, Tp57577_TGAC_v2_gene34442, Tp57577_TGAC_v2_gene34446, Tp57577_TGAC_v2_gene34450, Tp57577_TGAC_v2_gene34454, Tp57577_TGAC_v2_gene34457, Tp57577_TGAC_v2_gene34461, Tp57577_TGAC_v2_gene34498, Tp57577_TGAC_v2_gene3450, Tp57577_TGAC_v2_gene34507, Tp57577_TGAC_v2_gene34511, Tp57577_TGAC_v2_gene34520, Tp57577_TGAC_v2_gene34529, Tp57577_TGAC_v2_gene34533, Tp57577_TGAC_v2_gene34534, Tp57577_TGAC_v2_gene34540, Tp57577_TGAC_v2_gene34541, Tp57577_TGAC_v2_gene34559, Tp57577_TGAC_v2_gene34568, Tp57577_TGAC_v2_gene34569,
Tp57577_TGAC_v2_gene34581, Tp57577_TGAC_v2_gene34582, Tp57577_TGAC_v2_gene34583, Tp57577_TGAC_v2_gene34585, Tp57577_TGAC_v2_gene34587, Tp57577_TGAC_v2_gene34592, Tp57577_TGAC_v2_gene34629, Tp57577_TGAC_v2_gene34652, Tp57577_TGAC_v2_gene34664, Tp57577_TGAC_v2_gene34676, Tp57577_TGAC_v2_gene34679, Tp57577_TGAC_v2_gene34682, Tp57577_TGAC_v2_gene34684, Tp57577_TGAC_v2_gene34685, Tp57577_TGAC_v2_gene3470, Tp57577_TGAC_v2_gene34708, Tp57577_TGAC_v2_gene34709, Tp57577_TGAC_v2_gene34720, Tp57577_TGAC_v2_gene34725, Tp57577_TGAC_v2_gene34738, Tp57577_TGAC_v2_gene34744, Tp57577_TGAC_v2_gene34748, Tp57577_TGAC_v2_gene34760, Tp57577_TGAC_v2_gene34761, Tp57577_TGAC_v2_gene34791,
Tp57577_TGAC_v2_gene34795, Tp57577_TGAC_v2_gene34797, Tp57577_TGAC_v2_gene34800, Tp57577_TGAC_v2_gene34804, Tp57577_TGAC_v2_gene34812, Tp57577_TGAC_v2_gene34816, Tp57577_TGAC_v2_gene34817, Tp57577_TGAC_v2_gene34822, Tp57577_TGAC_v2_gene34826, Tp57577_TGAC_v2_gene34832, Tp57577_TGAC_v2_gene34868, Tp57577_TGAC_v2_gene34871, Tp57577_TGAC_v2_gene34877, Tp57577_TGAC_v2_gene34885, Tp57577_TGAC_v2_gene34889, Tp57577_TGAC_v2_gene34899, Tp57577_TGAC_v2_gene34901, Tp57577_TGAC_v2_gene34902, Tp57577_TGAC_v2_gene34905, Tp57577_TGAC_v2_gene34915, Tp57577_TGAC_v2_gene34922, Tp57577_TGAC_v2_gene34966, Tp57577_TGAC_v2_gene3497, Tp57577_TGAC_v2_gene34979, Tp57577_TGAC_v2_gene3498,
Tp57577_TGAC_v2_gene34987, Tp57577_TGAC_v2_gene34994, Tp57577_TGAC_v2_gene35, Tp57577_TGAC_v2_gene35000, Tp57577_TGAC_v2_gene35015, Tp57577_TGAC_v2_gene3502, Tp57577_TGAC_v2_gene35025, Tp57577_TGAC_v2_gene35032, Tp57577_TGAC_v2_gene35044, Tp57577_TGAC_v2_gene35053, Tp57577_TGAC_v2_gene35056, Tp57577_TGAC_v2_gene35073, Tp57577_TGAC_v2_gene35081, Tp57577_TGAC_v2_gene35090, Tp57577_TGAC_v2_gene3510, Tp57577_TGAC_v2_gene3512, Tp57577_TGAC_v2_gene35120, Tp57577_TGAC_v2_gene35124, Tp57577_TGAC_v2_gene35126, Tp57577_TGAC_v2_gene35144, Tp57577_TGAC_v2_gene3515, Tp57577_TGAC_v2_gene35153, Tp57577_TGAC_v2_gene35204, Tp57577_TGAC_v2_gene35208, Tp57577_TGAC_v2_gene3522,
Tp57577_TGAC_v2_gene35240, Tp57577_TGAC_v2_gene35245, Tp57577_TGAC_v2_gene35250, Tp57577_TGAC_v2_gene3527, Tp57577_TGAC_v2_gene35284, Tp57577_TGAC_v2_gene35290, Tp57577_TGAC_v2_gene35320, Tp57577_TGAC_v2_gene35326, Tp57577_TGAC_v2_gene35348, Tp57577_TGAC_v2_gene3539, Tp57577_TGAC_v2_gene35391, Tp57577_TGAC_v2_gene3540, Tp57577_TGAC_v2_gene35407, Tp57577_TGAC_v2_gene35408, Tp57577_TGAC_v2_gene35438, Tp57577_TGAC_v2_gene35443, Tp57577_TGAC_v2_gene35455, Tp57577_TGAC_v2_gene35456, Tp57577_TGAC_v2_gene3546, Tp57577_TGAC_v2_gene35461, Tp57577_TGAC_v2_gene35463, Tp57577_TGAC_v2_gene35471, Tp57577_TGAC_v2_gene35486, Tp57577_TGAC_v2_gene35488, Tp57577_TGAC_v2_gene35498,
Tp57577_TGAC_v2_gene3550, Tp57577_TGAC_v2_gene35507, Tp57577_TGAC_v2_gene35518, Tp57577_TGAC_v2_gene35534, Tp57577_TGAC_v2_gene35538, Tp57577_TGAC_v2_gene3554, Tp57577_TGAC_v2_gene35541, Tp57577_TGAC_v2_gene35543, Tp57577_TGAC_v2_gene35558, Tp57577_TGAC_v2_gene3556, Tp57577_TGAC_v2_gene35561, Tp57577_TGAC_v2_gene35568, Tp57577_TGAC_v2_gene3557, Tp57577_TGAC_v2_gene35570, Tp57577_TGAC_v2_gene35571, Tp57577_TGAC_v2_gene35573, Tp57577_TGAC_v2_gene35576, Tp57577_TGAC_v2_gene35584, Tp57577_TGAC_v2_gene35590, Tp57577_TGAC_v2_gene35594, Tp57577_TGAC_v2_gene35601, Tp57577_TGAC_v2_gene35607, Tp57577_TGAC_v2_gene3561, Tp57577_TGAC_v2_gene35633, Tp57577_TGAC_v2_gene35650,
Tp57577_TGAC_v2_gene35655, Tp57577_TGAC_v2_gene35657, Tp57577_TGAC_v2_gene35675, Tp57577_TGAC_v2_gene35676, Tp57577_TGAC_v2_gene35679, Tp57577_TGAC_v2_gene35682, Tp57577_TGAC_v2_gene35699, Tp57577_TGAC_v2_gene35703, Tp57577_TGAC_v2_gene35718, Tp57577_TGAC_v2_gene35727, Tp57577_TGAC_v2_gene35736, Tp57577_TGAC_v2_gene35739, Tp57577_TGAC_v2_gene35743, Tp57577_TGAC_v2_gene35750, Tp57577_TGAC_v2_gene35754, Tp57577_TGAC_v2_gene35765, Tp57577_TGAC_v2_gene35770, Tp57577_TGAC_v2_gene35772, Tp57577_TGAC_v2_gene35785, Tp57577_TGAC_v2_gene35787, Tp57577_TGAC_v2_gene35788, Tp57577_TGAC_v2_gene35797, Tp57577_TGAC_v2_gene35800, Tp57577_TGAC_v2_gene35812, Tp57577_TGAC_v2_gene35814,
Tp57577_TGAC_v2_gene35819, Tp57577_TGAC_v2_gene3582, Tp57577_TGAC_v2_gene35823, Tp57577_TGAC_v2_gene35831, Tp57577_TGAC_v2_gene35850, Tp57577_TGAC_v2_gene35857, Tp57577_TGAC_v2_gene3587, Tp57577_TGAC_v2_gene35880, Tp57577_TGAC_v2_gene35886, Tp57577_TGAC_v2_gene35893, Tp57577_TGAC_v2_gene35896, Tp57577_TGAC_v2_gene35898, Tp57577_TGAC_v2_gene35899, Tp57577_TGAC_v2_gene35901, Tp57577_TGAC_v2_gene35905, Tp57577_TGAC_v2_gene35912, Tp57577_TGAC_v2_gene35915, Tp57577_TGAC_v2_gene35919, Tp57577_TGAC_v2_gene35920, Tp57577_TGAC_v2_gene35921, Tp57577_TGAC_v2_gene35929, Tp57577_TGAC_v2_gene35941, Tp57577_TGAC_v2_gene35946, Tp57577_TGAC_v2_gene35961, Tp57577_TGAC_v2_gene3598,
Tp57577_TGAC_v2_gene35980, Tp57577_TGAC_v2_gene35981, Tp57577_TGAC_v2_gene35985, Tp57577_TGAC_v2_gene35993, Tp57577_TGAC_v2_gene35998, Tp57577_TGAC_v2_gene3600, Tp57577_TGAC_v2_gene36043, Tp57577_TGAC_v2_gene36044, Tp57577_TGAC_v2_gene36051, Tp57577_TGAC_v2_gene36054, Tp57577_TGAC_v2_gene36070, Tp57577_TGAC_v2_gene36072, Tp57577_TGAC_v2_gene36090, Tp57577_TGAC_v2_gene36100, Tp57577_TGAC_v2_gene36101, Tp57577_TGAC_v2_gene36117, Tp57577_TGAC_v2_gene36120, Tp57577_TGAC_v2_gene36122, Tp57577_TGAC_v2_gene36123, Tp57577_TGAC_v2_gene36127, Tp57577_TGAC_v2_gene36146, Tp57577_TGAC_v2_gene36152, Tp57577_TGAC_v2_gene36164, Tp57577_TGAC_v2_gene36166, Tp57577_TGAC_v2_gene36171,
Tp57577_TGAC_v2_gene36185, Tp57577_TGAC_v2_gene36227, Tp57577_TGAC_v2_gene36243, Tp57577_TGAC_v2_gene36324, Tp57577_TGAC_v2_gene36327, Tp57577_TGAC_v2_gene36328, Tp57577_TGAC_v2_gene36361, Tp57577_TGAC_v2_gene36366, Tp57577_TGAC_v2_gene36370, Tp57577_TGAC_v2_gene36386, Tp57577_TGAC_v2_gene36402, Tp57577_TGAC_v2_gene36411, Tp57577_TGAC_v2_gene3642, Tp57577_TGAC_v2_gene36423, Tp57577_TGAC_v2_gene36429, Tp57577_TGAC_v2_gene36433, Tp57577_TGAC_v2_gene36436, Tp57577_TGAC_v2_gene3645, Tp57577_TGAC_v2_gene36467, Tp57577_TGAC_v2_gene36468, Tp57577_TGAC_v2_gene36469, Tp57577_TGAC_v2_gene36486, Tp57577_TGAC_v2_gene36518, Tp57577_TGAC_v2_gene36519, Tp57577_TGAC_v2_gene36544,
Tp57577_TGAC_v2_gene36553, Tp57577_TGAC_v2_gene36558, Tp57577_TGAC_v2_gene36566, Tp57577_TGAC_v2_gene3658, Tp57577_TGAC_v2_gene36597, Tp57577_TGAC_v2_gene36600, Tp57577_TGAC_v2_gene3661, Tp57577_TGAC_v2_gene36618, Tp57577_TGAC_v2_gene36631, Tp57577_TGAC_v2_gene36633, Tp57577_TGAC_v2_gene36634, Tp57577_TGAC_v2_gene36637, Tp57577_TGAC_v2_gene3664, Tp57577_TGAC_v2_gene36653, Tp57577_TGAC_v2_gene36656, Tp57577_TGAC_v2_gene3666, Tp57577_TGAC_v2_gene36663, Tp57577_TGAC_v2_gene3668, Tp57577_TGAC_v2_gene36683, Tp57577_TGAC_v2_gene36687, Tp57577_TGAC_v2_gene36714, Tp57577_TGAC_v2_gene36724, Tp57577_TGAC_v2_gene36731, Tp57577_TGAC_v2_gene36739, Tp57577_TGAC_v2_gene36742,
Tp57577_TGAC_v2_gene36757, Tp57577_TGAC_v2_gene3676, Tp57577_TGAC_v2_gene36760, Tp57577_TGAC_v2_gene36761, Tp57577_TGAC_v2_gene36765, Tp57577_TGAC_v2_gene36781, Tp57577_TGAC_v2_gene36787, Tp57577_TGAC_v2_gene36793, Tp57577_TGAC_v2_gene36805, Tp57577_TGAC_v2_gene36810, Tp57577_TGAC_v2_gene36821, Tp57577_TGAC_v2_gene36822, Tp57577_TGAC_v2_gene36827, Tp57577_TGAC_v2_gene36837, Tp57577_TGAC_v2_gene36846, Tp57577_TGAC_v2_gene36850, Tp57577_TGAC_v2_gene36851, Tp57577_TGAC_v2_gene36860, Tp57577_TGAC_v2_gene36868, Tp57577_TGAC_v2_gene36876, Tp57577_TGAC_v2_gene3688, Tp57577_TGAC_v2_gene36886, Tp57577_TGAC_v2_gene36887, Tp57577_TGAC_v2_gene36891, Tp57577_TGAC_v2_gene369,
Tp57577_TGAC_v2_gene3690, Tp57577_TGAC_v2_gene36907, Tp57577_TGAC_v2_gene36918, Tp57577_TGAC_v2_gene36920, Tp57577_TGAC_v2_gene36944, Tp57577_TGAC_v2_gene36946, Tp57577_TGAC_v2_gene36949, Tp57577_TGAC_v2_gene36971, Tp57577_TGAC_v2_gene36974, Tp57577_TGAC_v2_gene36987, Tp57577_TGAC_v2_gene37008, Tp57577_TGAC_v2_gene3701, Tp57577_TGAC_v2_gene37011, Tp57577_TGAC_v2_gene37030, Tp57577_TGAC_v2_gene37038, Tp57577_TGAC_v2_gene37050, Tp57577_TGAC_v2_gene37056, Tp57577_TGAC_v2_gene37074, Tp57577_TGAC_v2_gene37075, Tp57577_TGAC_v2_gene37076, Tp57577_TGAC_v2_gene37084, Tp57577_TGAC_v2_gene37086, Tp57577_TGAC_v2_gene37087, Tp57577_TGAC_v2_gene37089, Tp57577_TGAC_v2_gene37097,
Tp57577_TGAC_v2_gene37103, Tp57577_TGAC_v2_gene37110, Tp57577_TGAC_v2_gene37116, Tp57577_TGAC_v2_gene37118, Tp57577_TGAC_v2_gene37121, Tp57577_TGAC_v2_gene37125, Tp57577_TGAC_v2_gene37131, Tp57577_TGAC_v2_gene37139, Tp57577_TGAC_v2_gene37154, Tp57577_TGAC_v2_gene3717, Tp57577_TGAC_v2_gene3719, Tp57577_TGAC_v2_gene37196, Tp57577_TGAC_v2_gene3720, Tp57577_TGAC_v2_gene37203, Tp57577_TGAC_v2_gene37205, Tp57577_TGAC_v2_gene37230, Tp57577_TGAC_v2_gene37246, Tp57577_TGAC_v2_gene37248, Tp57577_TGAC_v2_gene37255, Tp57577_TGAC_v2_gene3727, Tp57577_TGAC_v2_gene37281, Tp57577_TGAC_v2_gene37283, Tp57577_TGAC_v2_gene3730, Tp57577_TGAC_v2_gene37313, Tp57577_TGAC_v2_gene37321,
Tp57577_TGAC_v2_gene37344, Tp57577_TGAC_v2_gene37348, Tp57577_TGAC_v2_gene37361, Tp57577_TGAC_v2_gene37364, Tp57577_TGAC_v2_gene37369, Tp57577_TGAC_v2_gene37377, Tp57577_TGAC_v2_gene37378, Tp57577_TGAC_v2_gene37379, Tp57577_TGAC_v2_gene37387, Tp57577_TGAC_v2_gene37393, Tp57577_TGAC_v2_gene37394, Tp57577_TGAC_v2_gene37404, Tp57577_TGAC_v2_gene37440, Tp57577_TGAC_v2_gene37458, Tp57577_TGAC_v2_gene37476, Tp57577_TGAC_v2_gene37483, Tp57577_TGAC_v2_gene37484, Tp57577_TGAC_v2_gene3750, Tp57577_TGAC_v2_gene37503, Tp57577_TGAC_v2_gene37507, Tp57577_TGAC_v2_gene37512, Tp57577_TGAC_v2_gene37524, Tp57577_TGAC_v2_gene37531, Tp57577_TGAC_v2_gene37534, Tp57577_TGAC_v2_gene37544,
Tp57577_TGAC_v2_gene37562, Tp57577_TGAC_v2_gene37569, Tp57577_TGAC_v2_gene3757, Tp57577_TGAC_v2_gene37583, Tp57577_TGAC_v2_gene37586, Tp57577_TGAC_v2_gene37589, Tp57577_TGAC_v2_gene37596, Tp57577_TGAC_v2_gene37597, Tp57577_TGAC_v2_gene37598, Tp57577_TGAC_v2_gene37602, Tp57577_TGAC_v2_gene37613, Tp57577_TGAC_v2_gene37617, Tp57577_TGAC_v2_gene37624, Tp57577_TGAC_v2_gene37632, Tp57577_TGAC_v2_gene37648, Tp57577_TGAC_v2_gene37658, Tp57577_TGAC_v2_gene37675, Tp57577_TGAC_v2_gene3768, Tp57577_TGAC_v2_gene3770, Tp57577_TGAC_v2_gene37706, Tp57577_TGAC_v2_gene37717, Tp57577_TGAC_v2_gene37725, Tp57577_TGAC_v2_gene37729, Tp57577_TGAC_v2_gene3774, Tp57577_TGAC_v2_gene37741,
Tp57577_TGAC_v2_gene37743, Tp57577_TGAC_v2_gene37744, Tp57577_TGAC_v2_gene37745, Tp57577_TGAC_v2_gene37754, Tp57577_TGAC_v2_gene3776, Tp57577_TGAC_v2_gene37762, Tp57577_TGAC_v2_gene37771, Tp57577_TGAC_v2_gene37783, Tp57577_TGAC_v2_gene37789, Tp57577_TGAC_v2_gene37803, Tp57577_TGAC_v2_gene37804, Tp57577_TGAC_v2_gene37805, Tp57577_TGAC_v2_gene37811, Tp57577_TGAC_v2_gene37816, Tp57577_TGAC_v2_gene37820, Tp57577_TGAC_v2_gene37828, Tp57577_TGAC_v2_gene37834, Tp57577_TGAC_v2_gene37842, Tp57577_TGAC_v2_gene37850, Tp57577_TGAC_v2_gene37853, Tp57577_TGAC_v2_gene37861, Tp57577_TGAC_v2_gene37866, Tp57577_TGAC_v2_gene37870, Tp57577_TGAC_v2_gene37879, Tp57577_TGAC_v2_gene37883,
Tp57577_TGAC_v2_gene37887, Tp57577_TGAC_v2_gene37888, Tp57577_TGAC_v2_gene37906, Tp57577_TGAC_v2_gene37914, Tp57577_TGAC_v2_gene37915, Tp57577_TGAC_v2_gene37916, Tp57577_TGAC_v2_gene37921, Tp57577_TGAC_v2_gene37925, Tp57577_TGAC_v2_gene37931, Tp57577_TGAC_v2_gene37933, Tp57577_TGAC_v2_gene37945, Tp57577_TGAC_v2_gene37960, Tp57577_TGAC_v2_gene37967, Tp57577_TGAC_v2_gene3797, Tp57577_TGAC_v2_gene37970, Tp57577_TGAC_v2_gene37971, Tp57577_TGAC_v2_gene37972, Tp57577_TGAC_v2_gene37982, Tp57577_TGAC_v2_gene37999, Tp57577_TGAC_v2_gene38000, Tp57577_TGAC_v2_gene38006, Tp57577_TGAC_v2_gene38009, Tp57577_TGAC_v2_gene38014, Tp57577_TGAC_v2_gene38017, Tp57577_TGAC_v2_gene38029,
Tp57577_TGAC_v2_gene38037, Tp57577_TGAC_v2_gene38040, Tp57577_TGAC_v2_gene38053, Tp57577_TGAC_v2_gene38074, Tp57577_TGAC_v2_gene38084, Tp57577_TGAC_v2_gene38088, Tp57577_TGAC_v2_gene38089, Tp57577_TGAC_v2_gene38092, Tp57577_TGAC_v2_gene38101, Tp57577_TGAC_v2_gene38102, Tp57577_TGAC_v2_gene38113, Tp57577_TGAC_v2_gene38119, Tp57577_TGAC_v2_gene3812, Tp57577_TGAC_v2_gene38122, Tp57577_TGAC_v2_gene38129, Tp57577_TGAC_v2_gene38146, Tp57577_TGAC_v2_gene38155, Tp57577_TGAC_v2_gene38156, Tp57577_TGAC_v2_gene3816, Tp57577_TGAC_v2_gene38160, Tp57577_TGAC_v2_gene38163, Tp57577_TGAC_v2_gene38184, Tp57577_TGAC_v2_gene3819, Tp57577_TGAC_v2_gene38201, Tp57577_TGAC_v2_gene38207,
Tp57577_TGAC_v2_gene38212, Tp57577_TGAC_v2_gene38218, Tp57577_TGAC_v2_gene38222, Tp57577_TGAC_v2_gene38232, Tp57577_TGAC_v2_gene38246, Tp57577_TGAC_v2_gene38248, Tp57577_TGAC_v2_gene38249, Tp57577_TGAC_v2_gene38253, Tp57577_TGAC_v2_gene38261, Tp57577_TGAC_v2_gene38272, Tp57577_TGAC_v2_gene38277, Tp57577_TGAC_v2_gene38278, Tp57577_TGAC_v2_gene38279, Tp57577_TGAC_v2_gene38291, Tp57577_TGAC_v2_gene38299, Tp57577_TGAC_v2_gene38317, Tp57577_TGAC_v2_gene38327, Tp57577_TGAC_v2_gene38329, Tp57577_TGAC_v2_gene38333, Tp57577_TGAC_v2_gene38335, Tp57577_TGAC_v2_gene38338, Tp57577_TGAC_v2_gene38339, Tp57577_TGAC_v2_gene38347, Tp57577_TGAC_v2_gene3836, Tp57577_TGAC_v2_gene38362,
Tp57577_TGAC_v2_gene38364, Tp57577_TGAC_v2_gene38385, Tp57577_TGAC_v2_gene38386, Tp57577_TGAC_v2_gene38388, Tp57577_TGAC_v2_gene38389, Tp57577_TGAC_v2_gene38395, Tp57577_TGAC_v2_gene38402, Tp57577_TGAC_v2_gene38418, Tp57577_TGAC_v2_gene38428, Tp57577_TGAC_v2_gene38430, Tp57577_TGAC_v2_gene38452, Tp57577_TGAC_v2_gene38454, Tp57577_TGAC_v2_gene38468, Tp57577_TGAC_v2_gene38476, Tp57577_TGAC_v2_gene38477, Tp57577_TGAC_v2_gene38481, Tp57577_TGAC_v2_gene38493, Tp57577_TGAC_v2_gene38494, Tp57577_TGAC_v2_gene38499, Tp57577_TGAC_v2_gene38501, Tp57577_TGAC_v2_gene38503, Tp57577_TGAC_v2_gene38505, Tp57577_TGAC_v2_gene38506, Tp57577_TGAC_v2_gene38509, Tp57577_TGAC_v2_gene38510,
Tp57577_TGAC_v2_gene38514, Tp57577_TGAC_v2_gene38525, Tp57577_TGAC_v2_gene38528, Tp57577_TGAC_v2_gene38531, Tp57577_TGAC_v2_gene38538, Tp57577_TGAC_v2_gene38553, Tp57577_TGAC_v2_gene38554, Tp57577_TGAC_v2_gene38558, Tp57577_TGAC_v2_gene38577, Tp57577_TGAC_v2_gene38600, Tp57577_TGAC_v2_gene38603, Tp57577_TGAC_v2_gene38611, Tp57577_TGAC_v2_gene38612, Tp57577_TGAC_v2_gene38615, Tp57577_TGAC_v2_gene38629, Tp57577_TGAC_v2_gene38636, Tp57577_TGAC_v2_gene38647, Tp57577_TGAC_v2_gene38648, Tp57577_TGAC_v2_gene3865, Tp57577_TGAC_v2_gene38655, Tp57577_TGAC_v2_gene38656, Tp57577_TGAC_v2_gene38667, Tp57577_TGAC_v2_gene38674, Tp57577_TGAC_v2_gene38675, Tp57577_TGAC_v2_gene38685
